One subsystem of EMBL GEMs Saccharomonospora marina XMU15, a genome-scale metabolic model of Saccharomonospora marina XMU15: 100 reactions and 55 genes.
The model file names no subsystems; reactions are grouped by the subsystem or pathway that their identifiers have in BiGG, VMH, KEGG or MetaCyc, so a group may be only a fragment of its pathway.

1. 3-oxoacyl-[acyl-carrier-protein] reductase (n-C4:0), EC 1.1.1.100
   Acetoacetyl-ACP + H+ + NADPH <-> (3R)-3-Hydroxyacyl-[acyl-carrier protein] + NADP+  (cytosol)
   Genes: WP_009153647.1 or WP_009153694.1 or WP_009153742.1 or WP_009154826.1 or WP_009155762.1 or WP_009157040.1 or WP_009157188.1

2. 3-hydroxyacyl-[acyl-carrier-protein] dehydratase (n-C4:0), EC 4.2.1.58
   (3R)-3-Hydroxyacyl-[acyl-carrier protein] -> But-2-enoyl-[acyl-carrier protein] + H2O  (cytosol)

3. Enoyl-[acyl-carrier-protein] reductase (NADH) (n-C4:0), EC 2.3.1.-
   But-2-enoyl-[acyl-carrier protein] + H+ + NADH -> Butyryl-ACP (n-C4:0ACP) + NAD+  (cytosol)
   Genes: WP_040925670.1

4. 3-oxoacyl-[acyl-carrier-protein] synthase (n-C6:0), EC 2.3.1.86
   Butyryl-ACP (n-C4:0ACP) + H+ + Malonyl-[acyl-carrier protein] -> 3-Oxohexanoyl-[acyl-carrier protein] + Acyl carrier protein + CO2  (cytosol)
   Genes: WP_009152427.1 or WP_009156706.1 or WP_040925527.1 or WP_040926016.1

5. 3-oxoacyl-[acyl-carrier-protein] reductase (n-C6:0), EC 2.3.1.86
   3-Oxohexanoyl-[acyl-carrier protein] + H+ + NADPH <-> (R)-3-Hydroxyhexanoyl-[acyl-carrier protein] + NADP+  (cytosol)
   Genes: WP_009153647.1 or WP_009153694.1 or WP_009153742.1 or WP_009154826.1 or WP_009155762.1 or WP_009157040.1 or WP_009157188.1

6. 3-hydroxyacyl-[acyl-carrier-protein] dehydratase (n-C6:0), EC 4.2.1.59
   (R)-3-Hydroxyhexanoyl-[acyl-carrier protein] -> H2O + Trans-Hex-2-enoyl-[acyl-carrier protein]  (cytosol)

7. Enoyl-[acyl-carrier-protein] reductase (NADH) (n-C6:0), EC 2.3.1.-
   H+ + NADH + Trans-Hex-2-enoyl-[acyl-carrier protein] -> Hexanoyl-ACP (n-C6:0ACP) + NAD+  (cytosol)
   Genes: WP_040925670.1

8. 3-oxoacyl-[acyl-carrier-protein] synthase (n-C8:0), EC 2.3.1.86
   H+ + Hexanoyl-ACP (n-C6:0ACP) + Malonyl-[acyl-carrier protein] -> 3-Oxooctanoyl-[acyl-carrier protein] + Acyl carrier protein + CO2  (cytosol)
   Genes: WP_009152427.1 or WP_009156706.1 or WP_040925527.1 or WP_040926016.1

9. 3-oxoacyl-[acyl-carrier-protein] reductase (n-C8:0), EC 2.3.1.86
   3-Oxooctanoyl-[acyl-carrier protein] + H+ + NADPH <-> (R)-3-Hydroxyoctanoyl-[acyl-carrier protein] + NADP+  (cytosol)
   Genes: WP_009153647.1 or WP_009153694.1 or WP_009153742.1 or WP_009154826.1 or WP_009155762.1 or WP_009157040.1 or WP_009157188.1

10. Acyl-[acyl-carrier-protein] synthetase (n-C14:0), EC 6.2.1.20
   Acyl carrier protein + ATP + Tetradecanoate (n-C14:0) -> AMP + Myristoyl-ACP (n-C14:0ACP) + Diphosphate  (cytosol)
   Genes: WP_083840828.1 or (WP_009152426.1 and WP_083840828.1)

11. 3-oxoacyl-[acyl-carrier-protein] synthase (n-C16:0), EC 2.3.1.86
   H+ + Malonyl-[acyl-carrier protein] + Myristoyl-ACP (n-C14:0ACP) -> 3-Oxohexadecanoyl-[acyl-carrier protein] + Acyl carrier protein + CO2  (cytosol)
   Genes: WP_009152427.1 or WP_009156706.1 or WP_040925527.1 or WP_040926016.1

12. 3-oxoacyl-[acyl-carrier-protein] reductase (n-C16:0), EC 2.3.1.86
   3-Oxohexadecanoyl-[acyl-carrier protein] + H+ + NADPH <-> R-3-hydroxypalmitoyl-[acyl-carrier protein] + NADP+  (cytosol)
   Genes: WP_009153647.1 or WP_009153694.1 or WP_009153742.1 or WP_009154826.1 or WP_009155762.1 or WP_009157040.1 or WP_009157188.1

13. 3-hydroxyacyl-[acyl-carrier-protein] dehydratase (n-C16:0), EC 4.2.1.59
   R-3-hydroxypalmitoyl-[acyl-carrier protein] -> H2O + Trans-Hexadec-2-enoyl-[acyl-carrier protein]  (cytosol)

14. Enoyl-[acyl-carrier-protein] reductase (NADH) (n-C16:0), EC 1.3.1.9
   H+ + NADH + Trans-Hexadec-2-enoyl-[acyl-carrier protein] -> NAD+ + Palmitoyl-ACP (n-C16:0ACP)  (cytosol)
   Genes: WP_040925670.1

15. 3-oxoacyl-[acyl-carrier-protein] synthase (n-C18:0), EC 2.3.1.41
   H+ + Malonyl-[acyl-carrier protein] + Palmitoyl-ACP (n-C16:0ACP) -> 3-Oxooctadecanoyl-[acyl-carrier protein] + Acyl carrier protein + CO2  (cytosol)
   Genes: WP_009152427.1 or WP_009156706.1 or WP_040925527.1 or WP_040926016.1

16. 3-oxoacyl-[acyl-carrier-protein] reductase (n-C18:0), EC 1.1.1.100
   3-Oxooctadecanoyl-[acyl-carrier protein] + H+ + NADPH <-> (R)-3-Hydroxyoctadecanoyl-[acyl-carrier protein] + NADP+  (cytosol)
   Genes: WP_009153647.1 or WP_009153694.1 or WP_009153742.1 or WP_009154826.1 or WP_009155762.1 or WP_009157040.1 or WP_009157188.1

17. 3-hydroxyacyl-[acyl-carrier-protein] dehydratase (n-C18:0), EC 4.2.1.61
   (R)-3-Hydroxyoctadecanoyl-[acyl-carrier protein] -> H2O + Trans-octadec-2-enoyl-[acyl-carrier protein]  (cytosol)

18. Enoyl-[acyl-carrier-protein] reductase (NADH) (n-C18:0), EC 1.3.1.9
   H+ + NADH + Trans-octadec-2-enoyl-[acyl-carrier protein] -> NAD+ + Octadecanoyl-ACP (n-C18:0ACP)  (cytosol)
   Genes: WP_040925670.1

19. Acyl-[acyl-carrier-protein] synthetase  (n-C14:1), EC 6.2.1.20
   Acyl carrier protein + ATP + Tetradecenoate (n-C14:1) -> AMP + Diphosphate + Cis-tetradec-7-enoyl-[acyl-carrier protein] (n-C14:1)  (cytosol)
   Genes: WP_083840828.1 or (WP_009152426.1 and WP_083840828.1)

20. 3-oxoacyl-[acyl-carrier-protein] synthase (n-C16:1), EC 2.3.1.41
   H+ + Malonyl-[acyl-carrier protein] + Cis-tetradec-7-enoyl-[acyl-carrier protein] (n-C14:1) -> 3-oxo-cis-palm-9-eoyl-[acyl-carrier protein] + Acyl carrier protein + CO2  (cytosol)
   Genes: WP_009152427.1 or WP_009156706.1 or WP_040926016.1

21. 3-oxoacyl-[acyl-carrier-protein] reductase (n-C16:1), EC 1.1.1.100
   3-oxo-cis-palm-9-eoyl-[acyl-carrier protein] + H+ + NADPH -> (R)-3-hydroxy-cis-palm-9-eoyl-[acyl-carrier protein] + NADP+  (cytosol)
   Genes: WP_009153647.1 or WP_009153694.1 or WP_009153742.1 or WP_009154826.1 or WP_009155762.1 or WP_009157040.1 or WP_009157188.1

22. 3-hydroxyacyl-[acyl-carrier-protein] dehydratase (n-C16:1), EC 4.2.1.61
   (R)-3-hydroxy-cis-palm-9-eoyl-[acyl-carrier protein] -> H2O + Trans-3-cis-9-palmitoleoyl-[acyl-carrier protein]  (cytosol)

23. Enoyl-[acyl-carrier-protein] reductase (NADH) (n-C16:1), EC 1.3.1.9
   H+ + NADH + Trans-3-cis-9-palmitoleoyl-[acyl-carrier protein] -> Cis-hexadec-9-enoyl-[acyl-carrier protein] (n-C16:1) + NAD+  (cytosol)
   Genes: WP_040925670.1

24. 3-oxoacyl-[acyl-carrier-protein] synthase (n-C18:1), EC 2.3.1.179
   H+ + Cis-hexadec-9-enoyl-[acyl-carrier protein] (n-C16:1) + Malonyl-[acyl-carrier protein] -> 3-oxo-cis-vacc-11-enoyl-[acyl-carrier protein] + Acyl carrier protein + CO2  (cytosol)
   Genes: WP_009152427.1 or WP_009156706.1 or WP_040925527.1 or WP_040926016.1

25. 3-oxoacyl-[acyl-carrier-protein] reductase (n-C18:1), EC 1.1.1.100
   3-oxo-cis-vacc-11-enoyl-[acyl-carrier protein] + H+ + NADPH -> (R)-3-hydroxy-cis-vacc-11-enoyl-[acyl-carrier protein] + NADP+  (cytosol)
   Genes: WP_009153647.1 or WP_009153694.1 or WP_009153742.1 or WP_009154826.1 or WP_009155762.1 or WP_009157040.1 or WP_009157188.1

26. 3-hydroxyacyl-[acyl-carrier-protein] dehydratase (n-C18:1), EC 4.2.1.61
   (R)-3-hydroxy-cis-vacc-11-enoyl-[acyl-carrier protein] -> H2O + Trans-3-cis-11-vacceoyl-[acyl-carrier protein]  (cytosol)

27. Enoyl-[acyl-carrier-protein] reductase (NADH) (n-C18:1), EC 1.3.1.9
   H+ + NADH + Trans-3-cis-11-vacceoyl-[acyl-carrier protein] -> NAD+ + Cis-octadec-11-enoyl-[acyl-carrier protein] (n-C18:1)  (cytosol)
   Genes: WP_040925670.1

28. Acyl-[acyl-carrier-protein] synthetase  (n-C16:0), EC 6.2.1.20
   Acyl carrier protein + ATP + Hexadecanoate (n-C16:0) -> AMP + Palmitoyl-ACP (n-C16:0ACP) + Diphosphate  (cytosol)
   Genes: WP_083840828.1 or (WP_009152426.1 and WP_083840828.1)

29. Acyl-[acyl-carrier-protein] synthetase  (n-C16:1)
   Acyl carrier protein + ATP + Hexadecenoate (n-C16:1) -> AMP + Cis-hexadec-9-enoyl-[acyl-carrier protein] (n-C16:1) + Diphosphate  (cytosol)
   Genes: WP_083840828.1 or (WP_009152426.1 and WP_083840828.1)

30. Acyl-[acyl-carrier-protein] synthetase  (n-C18:1)
   Acyl carrier protein + ATP + Octadecenoate (n-C18:1) -> AMP + Cis-octadec-11-enoyl-[acyl-carrier protein] (n-C18:1) + Diphosphate  (cytosol)
   Genes: WP_083840828.1 or (WP_009152426.1 and WP_083840828.1)

31. Acyl-[acyl-carrier-protein] synthetase  (n-C18:0), EC 6.2.1.20
   Acyl carrier protein + ATP + Octadecanoate (n-C18:0) -> AMP + Octadecanoyl-ACP (n-C18:0ACP) + Diphosphate  (cytosol)
   Genes: WP_083840828.1 or (WP_009152426.1 and WP_083840828.1)

32. Acyl-[acyl-carrier-protein] synthetase  (n-C12:0), EC 6.2.1.
   Acyl carrier protein + ATP + Dodecanoate (n-C12:0) -> AMP + Dodecanoyl-ACP (n-C12:0ACP) + Diphosphate  (cytosol)
   Genes: WP_083840828.1 or (WP_009152426.1 and WP_083840828.1)

33. 3-oxoacyl-[acyl-carrier-protein] synthase (n-C14:0), EC 2.3.1.86
   Dodecanoyl-ACP (n-C12:0ACP) + H+ + Malonyl-[acyl-carrier protein] -> 3-Oxotetradecanoyl-[acyl-carrier protein] + Acyl carrier protein + CO2  (cytosol)
   Genes: WP_009152427.1 or WP_009156706.1 or WP_040925527.1 or WP_040926016.1

34. 3-oxoacyl-[acyl-carrier-protein] reductase (n-C14:0), EC 2.3.1.86
   3-Oxotetradecanoyl-[acyl-carrier protein] + H+ + NADPH <-> (R)-3-Hydroxytetradecanoyl-[acyl-carrier protein] + NADP+  (cytosol)
   Genes: WP_009153647.1 or WP_009153694.1 or WP_009153742.1 or WP_009154826.1 or WP_009155762.1 or WP_009157040.1 or WP_009157188.1

35. Acyl-[acyl-carrier-protein] synthetase  (n-C10:0), EC 6.2.1.20
   Acyl carrier protein + ATP + Decanoate (n-C10:0) -> AMP + Decanoyl-ACP (n-C10:0ACP) + Diphosphate  (cytosol)
   Genes: WP_083840828.1 or (WP_009152426.1 and WP_083840828.1)

36. 3-oxoacyl-[acyl-carrier-protein] synthase (n-C12:0), EC 2.3.1.86
   Decanoyl-ACP (n-C10:0ACP) + H+ + Malonyl-[acyl-carrier protein] -> 3-Oxododecanoyl-[acyl-carrier protein] + Acyl carrier protein + CO2  (cytosol)
   Genes: WP_009152427.1 or WP_009156706.1 or WP_040925527.1 or WP_040926016.1

37. 3-oxoacyl-[acyl-carrier-protein] reductase (n-C12:0), EC 2.3.1.86
   3-Oxododecanoyl-[acyl-carrier protein] + H+ + NADPH <-> (R)-3-Hydroxydodecanoyl-[acyl-carrier protein] + NADP+  (cytosol)
   Genes: WP_009153647.1 or WP_009153694.1 or WP_009153742.1 or WP_009154826.1 or WP_009155762.1 or WP_009157040.1 or WP_009157188.1

38. Acyl-[acyl-carrier-protein] synthetase  (n-C8:0), EC 6.2.1.
   Acyl carrier protein + ATP + Octanoate (n-C8:0) -> AMP + Octanoyl-ACP (n-C8:0ACP) + Diphosphate  (cytosol)
   Genes: WP_083840828.1 or (WP_009152426.1 and WP_083840828.1)

39. 3-oxoacyl-[acyl-carrier-protein] synthase (n-C10:0), EC 2.3.1.86
   H+ + Malonyl-[acyl-carrier protein] + Octanoyl-ACP (n-C8:0ACP) -> 3-Oxodecanoyl-[acyl-carrier protein] + Acyl carrier protein + CO2  (cytosol)
   Genes: WP_009152427.1 or WP_009156706.1 or WP_040925527.1 or WP_040926016.1

40. 3-oxoacyl-[acyl-carrier-protein] reductase (n-C10:0), EC 2.3.1.86
   3-Oxodecanoyl-[acyl-carrier protein] + H+ + NADPH <-> (R)-3-Hydroxydecanoyl-[acyl-carrier protein] + NADP+  (cytosol)
   Genes: WP_009153647.1 or WP_009153694.1 or WP_009153742.1 or WP_009154826.1 or WP_009155762.1 or WP_009157040.1 or WP_009157188.1

41. 3-hydroxyacyl-[acyl-carrier-protein] dehydratase (n-C10:0), EC 4.2.1.59
   (R)-3-Hydroxydecanoyl-[acyl-carrier protein] -> H2O + Trans-Dec-2-enoyl-[acyl-carrier protein]  (cytosol)

42. Enoyl-[acyl-carrier-protein] reductase (NADH) (n-C10:0), EC 2.3.1.-
   H+ + NADH + Trans-Dec-2-enoyl-[acyl-carrier protein] -> Decanoyl-ACP (n-C10:0ACP) + NAD+  (cytosol)
   Genes: WP_040925670.1

43. Trans-2-decenoyl-ACP isomerase
   Trans-Dec-2-enoyl-[acyl-carrier protein] <-> Cis-dec-3-enoyl-[acyl-carrier protein] (n-C10:1)  (cytosol)

44. 3-oxoacyl-[acyl-carrier-protein] synthase (n-C12:1), EC 2.3.1.41
   Cis-dec-3-enoyl-[acyl-carrier protein] (n-C10:1) + H+ + Malonyl-[acyl-carrier protein] -> 3-oxo-cis-dodec-5-enoyl-[acyl-carrier protein] + Acyl carrier protein + CO2  (cytosol)
   Genes: WP_009152427.1 or WP_009156706.1 or WP_040926016.1

45. 3-oxoacyl-[acyl-carrier-protein] reductase (n-C12:1), EC 1.1.1.100
   3-oxo-cis-dodec-5-enoyl-[acyl-carrier protein] + H+ + NADPH -> (R)-3-hydroxy-cis-dodec-5-enoyl-[acyl-carrier protein] + NADP+  (cytosol)
   Genes: WP_009153647.1 or WP_009153694.1 or WP_009153742.1 or WP_009154826.1 or WP_009155762.1 or WP_009157040.1 or WP_009157188.1

46. 3-hydroxyacyl-[acyl-carrier-protein] dehydratase (n-C12:1), EC 4.2.1.61
   (R)-3-hydroxy-cis-dodec-5-enoyl-[acyl-carrier protein] -> H2O + Trans-3-cis-5-dodecenoyl-[acyl-carrier protein]  (cytosol)

47. Enoyl-[acyl-carrier-protein] reductase (NADH) (n-C12:1), EC 1.3.1.9
   H+ + NADH + Trans-3-cis-5-dodecenoyl-[acyl-carrier protein] -> Cis-dodec-5-enoyl-[acyl-carrier protein] (n-C12:1) + NAD+  (cytosol)
   Genes: WP_040925670.1

48. 3-oxoacyl-[acyl-carrier-protein] synthase (n-C14:1), EC 2.3.1.41
   Cis-dodec-5-enoyl-[acyl-carrier protein] (n-C12:1) + H+ + Malonyl-[acyl-carrier protein] -> 3-oxo-cis-myristol-7-eoyl-[acyl-carrier protein] + Acyl carrier protein + CO2  (cytosol)
   Genes: WP_009152427.1 or WP_009156706.1 or WP_040926016.1

49. 3-oxoacyl-[acyl-carrier-protein] reductase (n-C14:1), EC 1.1.1.100
   3-oxo-cis-myristol-7-eoyl-[acyl-carrier protein] + H+ + NADPH -> (R)-3-hydroxy-cis-myristol-7-eoyl-[acyl-carrier protein] + NADP+  (cytosol)
   Genes: WP_009153647.1 or WP_009153694.1 or WP_009153742.1 or WP_009154826.1 or WP_009155762.1 or WP_009157040.1 or WP_009157188.1

50. 3-hydroxyacyl-[acyl-carrier-protein] dehydratase (n-C14:1), EC 4.2.1.61
   (R)-3-hydroxy-cis-myristol-7-eoyl-[acyl-carrier protein] -> H2O + Trans-3-cis-7-myristoleoyl-[acyl-carrier protein]  (cytosol)

51. Enoyl-[acyl-carrier-protein] reductase (NADH) (n-C14:1), EC 1.3.1.9
   H+ + NADH + Trans-3-cis-7-myristoleoyl-[acyl-carrier protein] -> NAD+ + Cis-tetradec-7-enoyl-[acyl-carrier protein] (n-C14:1)  (cytosol)
   Genes: WP_040925670.1

52. D-alanine-D-alanine ligase (reversible), EC 6.3.2.4
   2 D-Alanine + ATP <-> ADP + D-Alanyl-D-alanine + H+ + Phosphate  (cytosol)
   Genes: WP_009152958.1 or WP_009157266.1

53. UDP-N-acetylmuramoyl-L-alanyl-D-glutamyl-meso-2,6-diaminopimeloyl-D-alanyl-D-alanine synthetase, EC 6.3.2.10
   D-Alanyl-D-alanine + ATP + UDP-N-acetylmuramoyl-L-alanyl-D-gamma-glutamyl-meso-2,6-diaminopimelate -> ADP + H+ + Phosphate + UDP-N-acetylmuramoyl-L-alanyl-D-glutamyl-meso-2,6-diaminopimeloyl-D-alanyl-D-alanine  (cytosol)
   Genes: WP_009155297.1

54. Phospho-N-acetylmuramoyl-pentapeptide-transferase (meso-2,6-diaminopimelate), EC 2.7.8.13
   Undecaprenyl phosphate + UDP-N-acetylmuramoyl-L-alanyl-D-glutamyl-meso-2,6-diaminopimeloyl-D-alanyl-D-alanine -> Undecaprenyl-diphospho-N-acetylmuramoyl-L-alanyl-D-glutamyl-meso-2,6-diaminopimeloyl-D-alanyl-D-alanine + UMP  (cytosol)
   Genes: WP_009155296.1

55. UDP-N-acetylglucosamine-N-acetylmuramyl-(pentapeptide)pyrophosphoryl-undecaprenol N-acetylglucosamine transferase, EC 2.4.1.227
   UDP-N-acetyl-D-glucosamine + Undecaprenyl-diphospho-N-acetylmuramoyl-L-alanyl-D-glutamyl-meso-2,6-diaminopimeloyl-D-alanyl-D-alanine -> H+ + Undecaprenyl-diphospho-N-acetylmuramoyl-(N-acetylglucosamine)-L-ala-D-glu-meso-2,6-diaminopimeloyl-D-ala-D-ala + UDP  (cytosol)
   Genes: WP_009154307.1 or WP_009155293.1

56. Fatty-acid-CoA ligase (decanoate transport via vectoral Co-A coupling)
   ATP [cytosol] + CoA [cytosol] + Decanoate (n-C10:0) [periplasm] + H+ [periplasm] -> AMP [cytosol] + Decanoyl-CoA (n-C10:0CoA) [cytosol] + H+ [cytosol] + Diphosphate [cytosol]
   Genes: WP_009152577.1 or WP_009153678.1 or WP_009153745.1 or WP_009154142.1 or WP_009156318.1 or WP_009156866.1 or WP_009156897.1

57. Fatty-acid-CoA thioesterase (decanoate), EC 3.1.2.2
   Decanoyl-CoA (n-C10:0CoA) + H2O -> CoA + Decanoate (n-C10:0) + H+  (cytosol)
   Genes: WP_040925641.1

58. Fatty-acid-CoA ligase (dodecanoate transport via vectoral Co-A coupling)
   ATP [cytosol] + CoA [cytosol] + Dodecanoate (n-C12:0) [periplasm] + H+ [periplasm] -> AMP [cytosol] + Dodecanoyl-CoA (n-C12:0CoA) [cytosol] + H+ [cytosol] + Diphosphate [cytosol]
   Genes: WP_009152577.1 or WP_009153678.1 or WP_009153745.1 or WP_009154142.1 or WP_009156318.1 or WP_009156866.1 or WP_009156897.1

59. Fatty-acid-CoA thioesterase (dodecanoate), EC 3.1.2.2
   Dodecanoyl-CoA (n-C12:0CoA) + H2O -> CoA + Dodecanoate (n-C12:0) + H+  (cytosol)
   Genes: WP_040925641.1

60. Fatty-acid-CoA ligase (tetradecanoate transport via vectoral Co-A coupling)
   ATP [cytosol] + CoA [cytosol] + H+ [periplasm] + Tetradecanoate (n-C14:0) [periplasm] -> AMP [cytosol] + H+ [cytosol] + Diphosphate [cytosol] + Tetradecanoyl-CoA (n-C14:0CoA) [cytosol]
   Genes: WP_009152577.1 or WP_009153678.1 or WP_009153745.1 or WP_009154142.1 or WP_009156318.1 or WP_009156866.1 or WP_009156897.1

61. Fatty-acid-CoA thioesterase (tetradecanoate), EC 3.1.2.2
   H2O + Tetradecanoyl-CoA (n-C14:0CoA) -> CoA + H+ + Tetradecanoate (n-C14:0)  (cytosol)
   Genes: WP_040925641.1

62. Fatty-acid-CoA ligase (tetradecenoate transport via vectoral Co-A coupling)
   ATP [cytosol] + CoA [cytosol] + H+ [periplasm] + Tetradecenoate (n-C14:1) [periplasm] -> AMP [cytosol] + H+ [cytosol] + Diphosphate [cytosol] + Tetradecenoyl-CoA (n-C14:1CoA) [cytosol]
   Genes: WP_009152577.1 or WP_009153745.1 or WP_009154142.1 or WP_009156318.1 or WP_009156866.1 or WP_009156897.1

63. Fatty-acid-CoA thioesterase (tetradecenoate)
   H2O + Tetradecenoyl-CoA (n-C14:1CoA) -> CoA + H+ + Tetradecenoate (n-C14:1)  (cytosol)
   Genes: WP_040925641.1

64. Fatty-acid-CoA ligase (hexadecanoate transport via vectoral Co-A coupling)
   ATP [cytosol] + CoA [cytosol] + H+ [periplasm] + Hexadecanoate (n-C16:0) [periplasm] -> AMP [cytosol] + H+ [cytosol] + Palmitoyl-CoA (n-C16:0CoA) [cytosol] + Diphosphate [cytosol]
   Genes: WP_009152577.1 or WP_009153678.1 or WP_009153745.1 or WP_009154142.1 or WP_009156318.1 or WP_009156866.1 or WP_009156897.1

65. Fatty-acid-CoA thioesterase (hexadecanoate), EC 3.1.2.22
   H2O + Palmitoyl-CoA (n-C16:0CoA) -> CoA + H+ + Hexadecanoate (n-C16:0)  (cytosol)
   Genes: WP_040925641.1

66. Fatty-acid-CoA ligase (hexadecenoate transport via vectoral Co-A coupling)
   ATP [cytosol] + CoA [cytosol] + H+ [periplasm] + Hexadecenoate (n-C16:1) [periplasm] -> AMP [cytosol] + H+ [cytosol] + Hexadecenoyl-CoA (n-C16:1CoA) [cytosol] + Diphosphate [cytosol]
   Genes: WP_009152577.1 or WP_009153745.1 or WP_009154142.1 or WP_009156318.1 or WP_009156866.1 or WP_009156897.1

67. Fatty-acid-CoA thioesterase (hexadecenoate)
   H2O + Hexadecenoyl-CoA (n-C16:1CoA) -> CoA + H+ + Hexadecenoate (n-C16:1)  (cytosol)
   Genes: WP_040925641.1

68. Fatty-acid-CoA ligase (octadecanoate transport via vectoral Co-A coupling)
   ATP [cytosol] + CoA [cytosol] + H+ [periplasm] + Octadecanoate (n-C18:0) [periplasm] -> AMP [cytosol] + H+ [cytosol] + Diphosphate [cytosol] + Stearoyl-CoA (n-C18:0CoA) [cytosol]
   Genes: WP_009152577.1 or WP_009153745.1 or WP_009154142.1 or WP_009156318.1 or WP_009156866.1 or WP_009156897.1

69. Fatty-acid-CoA thioesterase (octadecanoate), EC 3.1.2.2
   H2O + Stearoyl-CoA (n-C18:0CoA) -> CoA + H+ + Octadecanoate (n-C18:0)  (cytosol)
   Genes: WP_040925641.1

70. Fatty-acid-CoA ligase (octadecenoate transport via vectoral Co-A coupling)
   ATP [cytosol] + CoA [cytosol] + H+ [periplasm] + Octadecenoate (n-C18:1) [periplasm] -> AMP [cytosol] + H+ [cytosol] + Octadecenoyl-CoA (n-C18:1CoA) [cytosol] + Diphosphate [cytosol]
   Genes: WP_009152577.1 or WP_009153745.1 or WP_009154142.1 or WP_009156318.1 or WP_009156866.1 or WP_009156897.1

71. Fatty-acid-CoA thioesterase (octadecenoate)
   H2O + Octadecenoyl-CoA (n-C18:1CoA) -> CoA + H+ + Octadecenoate (n-C18:1)  (cytosol)
   Genes: WP_040925641.1

72. Fatty-acid-CoA ligase (hexanoate transport via vectoral Co-A coupling)
   ATP [cytosol] + CoA [cytosol] + H+ [periplasm] + Hexanoate (n-C6:0) [periplasm] -> AMP [cytosol] + H+ [cytosol] + Hexanoyl-CoA (n-C6:0CoA) [cytosol] + Diphosphate [cytosol]
   Genes: WP_009152577.1 or WP_009153678.1 or WP_009153745.1 or WP_009154142.1 or WP_009156318.1 or WP_009156866.1 or WP_009156897.1

73. Fatty-acid-CoA thioesterase (hexanoate)
   H2O + Hexanoyl-CoA (n-C6:0CoA) -> CoA + H+ + Hexanoate (n-C6:0)  (cytosol)
   Genes: WP_040925641.1

74. Fatty-acid-CoA ligase (octanoate transport via vectoral Co-A coupling)
   ATP [cytosol] + CoA [cytosol] + H+ [periplasm] + Octanoate (n-C8:0) [periplasm] -> AMP [cytosol] + H+ [cytosol] + Octanoyl-CoA (n-C8:0CoA) [cytosol] + Diphosphate [cytosol]
   Genes: WP_009152577.1 or WP_009153678.1 or WP_009153745.1 or WP_009154142.1 or WP_009156318.1 or WP_009156866.1 or WP_009156897.1

75. Fatty-acid-CoA thioesterase (octanoate)
   H2O + Octanoyl-CoA (n-C8:0CoA) -> CoA + H+ + Octanoate (n-C8:0)  (cytosol)
   Genes: WP_040925641.1

76. Glucosamine-1-phosphate N-acetyltransferase, EC 2.3.1.157
   Acetyl-CoA + D-Glucosamine 1-phosphate -> N-Acetyl-D-glucosamine 1-phosphate + CoA + H+  (cytosol)
   Genes: WP_009156083.1

77. UDP-N-acetylglucosamine diphosphorylase, EC 2.7.7.23
   N-Acetyl-D-glucosamine 1-phosphate + H+ + UTP -> Diphosphate + UDP-N-acetyl-D-glucosamine  (cytosol)
   Genes: WP_009156083.1

78. UDP-N-acetylglucosamine 1-carboxyvinyltransferase, EC 2.5.1.7
   Phosphoenolpyruvate + UDP-N-acetyl-D-glucosamine -> Phosphate + UDP-N-acetyl-3-O-(1-carboxyvinyl)-D-glucosamine  (cytosol)
   Genes: WP_009155677.1

79. UDP-N-acetylenolpyruvoylglucosamine reductase, EC 1.3.1.98
   H+ + NADPH + UDP-N-acetyl-3-O-(1-carboxyvinyl)-D-glucosamine -> NADP+ + UDP-N-acetylmuramate  (cytosol)
   Genes: WP_009152200.1

80. UDP-N-acetylmuramoyl-L-alanine synthetase, EC 6.3.2.8
   L-Alanine + ATP + UDP-N-acetylmuramate -> ADP + H+ + Phosphate + UDP-N-acetylmuramoyl-L-alanine  (cytosol)
   Genes: WP_009155292.1

81. UDP-N-acetylmuramoyl-L-alanyl-D-glutamate synthetase, EC 6.3.2.9
   ATP + D-Glutamate + UDP-N-acetylmuramoyl-L-alanine -> ADP + H+ + Phosphate + UDP-N-acetylmuramoyl-L-alanyl-D-glutamate  (cytosol)
   Genes: WP_009155295.1

82. UDP-N-acetylmuramoyl-L-alanyl-D-glutamyl-meso-2,6-diaminopimelate synthetase, EC 6.3.2.13
   Meso-2,6-Diaminoheptanedioate + ATP + UDP-N-acetylmuramoyl-L-alanyl-D-glutamate -> ADP + H+ + Phosphate + UDP-N-acetylmuramoyl-L-alanyl-D-gamma-glutamyl-meso-2,6-diaminopimelate  (cytosol)
   Genes: WP_009155298.1

83. Alpha-D-glucose cytidylyltransferase, EC 2.7.7.33
   CTP + D-Glucose 1-phosphate + H+ <-> Diphosphate + CDP-glucose  (cytosol)
   Genes: WP_009152278.1

84. CDP glucose 4 6 dehydratase, EC 4.2.1.45
   CDP-glucose -> H2O + CDP-4-dehydro-6-deoxy-D-glucose  (cytosol)

85. CDP 4 dehydro 6 deoxyglucose reductase
   H+ + NADH + CDP-4-dehydro-6-deoxy-D-glucose -> H2O + NAD+ + CDP-4-dehydro-3-6-dideoxy-D-glucose  (cytosol)

86. CDP abequose synthase
   H+ + NADH + CDP-4-dehydro-3-6-dideoxy-D-glucose -> NAD+ + CDP-abequose  (cytosol)

87. Glucose-1-phosphate thymidylyltransferase, EC 2.7.7.24
   DTTP + D-Glucose 1-phosphate + H+ -> DTDPglucose + Diphosphate  (cytosol)
   Genes: WP_009152278.1 or WP_009152301.1

88. DTDPglucose 4,6-dehydratase, EC 4.2.1.46
   DTDPglucose -> DTDP-4-dehydro-6-deoxy-D-glucose + H2O  (cytosol)
   Genes: WP_009152066.1 or WP_009152073.1 or WP_009152125.1 or WP_009152585.1

89. DTDP-4-dehydrorhamnose 3,5-epimerase, EC 5.1.3.13
   DTDP-4-dehydro-6-deoxy-D-glucose -> DTDP-4-dehydro-6-deoxy-L-mannose  (cytosol)
   Genes: WP_009152285.1 or WP_009155905.1

90. DTDP-4-dehydrorhamnose reductase, EC 1.1.1.133
   DTDP-4-dehydro-6-deoxy-L-mannose + H+ + NADPH -> DTDP-L-rhamnose + NADP+  (cytosol)
   Genes: WP_009152586.1

91. UTP-glucose-1-phosphate uridylyltransferase (irreversible), EC 2.7.7.9
   D-Glucose 1-phosphate + H+ + UTP -> Diphosphate + UDPglucose  (cytosol)
   Genes: WP_009156175.1

92. UDPglucose 6-dehydrogenase, EC 1.1.1.22
   H2O + 2 NAD+ + UDPglucose -> 3 H+ + 2 NADH + UDP-D-glucuronate  (cytosol)
   Genes: WP_009151960.1 or WP_009152299.1 or WP_009153244.1

93. Glutamine-fructose-6-phosphate transaminase, EC 2.6.1.16
   D-Fructose 6-phosphate + L-Glutamine -> D-Glucosamine 6-phosphate + L-Glutamate  (cytosol)
   Genes: WP_009152100.1 or WP_040926067.1 or WP_050998244.1

94. Phosphoglucosamine mutase, EC 5.4.2.10
   D-Glucosamine 1-phosphate <-> D-Glucosamine 6-phosphate  (cytosol)

95. Glutamate racemase, EC 5.1.1.3
   D-Glutamate <-> L-Glutamate  (cytosol)
   Genes: WP_009155635.1

96. Mannose-1-phosphate guanylyltransferase (GDP), EC 2.7.7.22
   GDP + H+ + D-Mannose 1-phosphate -> GDP-D-mannose + Phosphate  (cytosol)
   Genes: WP_009152594.1

97. GDP-mannose mannosyl hydrolase
   GDP-D-mannose + H2O -> GDP + H+ + D-Mannose  (cytosol)

98. Myo-inositol 1-phosphatase, EC 3.1.3.25
   H2O + 1D-myo-Inositol 1-phosphate -> Myo-Inositol + Phosphate  (cytosol)
   Genes: WP_009152248.1 or WP_009153913.1

99. O-antigen Acetyl-Transferase
   Acetyl-CoA + Undecaprenyl diphosphate galactose-rhamnose-mannose-abequose -> CoA + Undecaprenyl diphosphate galactose-rhamnose-mannose-abequose-acetyl  (cytosol)

100. Undecaprenyl-diphosphatase
   H2O + Undecaprenyl diphosphate -> H+ + Phosphate + Undecaprenyl phosphate  (cytosol)
   Genes: WP_009154553.1

Genes: WP_009153647.1, WP_009153694.1, WP_009153742.1, WP_009154826.1, WP_009155762.1, WP_009157040.1, WP_009157188.1, WP_009152427.1, WP_009156706.1, WP_040925527.1, WP_040926016.1, WP_083840828.1, WP_009152426.1, WP_009152958.1, WP_009157266.1, WP_040925670.1, WP_040925641.1, WP_009152577.1, WP_009153678.1, WP_009153745.1, WP_009154142.1, WP_009156318.1, WP_009156866.1, WP_009156897.1, WP_009156083.1, WP_009152278.1, WP_009152301.1, WP_009156175.1, WP_009152100.1, WP_040926067.1, WP_050998244.1, WP_009155635.1, WP_009152594.1, WP_009152248.1, WP_009153913.1, WP_009155296.1, WP_009152285.1, WP_009155905.1, WP_009152586.1, WP_009152066.1, WP_009152073.1, WP_009152125.1, WP_009152585.1, WP_009155298.1, WP_009155677.1, WP_009154307.1, WP_009155293.1, WP_009155295.1, WP_009155292.1, WP_009152200.1, WP_009154553.1, WP_009151960.1, WP_009152299.1, WP_009153244.1, WP_009155297.1

Subsystem: Cell Envelope Biosynthesis